XMP biosynthesis via de novo pathway in Penicillium coprophilum

Class: Purine metabolism. Proteins placed by automatic annotation (unreviewed entries).

Sub-pathway: XMP from IMP
Step 1 of 1: IMP dehydrogenase (EC 1.1.1.205). Genes: PENCOP_c012G05692 (A0A1V6UC66), PENCOP_c001G06378 (A0A1V6V9H5)
  IMP + NAD(+) + H2O = XMP + NADH + H(+) [RHEA:11708]
